Gut microbiome atlas model msp_0597, a genome-scale metabolic model of unclassified Clostridiales 5 (metagenomic species pangenome msp_0597): subsystems with one or two reactions
The model file names no subsystems; reactions are grouped by the subsystem or pathway that their identifiers have in BiGG, VMH, KEGG or MetaCyc, so a group may be only a fragment of its pathway.

(aminomethyl)phosphonate degradation
- H2O + PPi -> 2 Phosphate + 2 H+ in the cytosol. Pyrophosphate phosphohydrolase (EC 3.6.1.1), no gene assigned.

pyruvate fermentation to acetate and lactate I
- NAD + CoA + Pyruvate -> NADH + CO2 + Acetyl-CoA in the cytosol. pyruvate:NAD+ 2-oxidoreductase (CoA-acetylating) (EC 1.2.4.1, 1.8.1.4, 2.3.1.12, 1.2.1.51), no gene assigned.

superoxide radicals degradation
- 2 O2- -> O2 + H2O2 in the cytosol. Superoxide:superoxide oxidoreductase (EC 1.15.1.1), no gene assigned.

D-Alanine metabolism
- L-Alanine <-> D-Alanine in the cytosol. L-Alanine racemase (EC 5.1.1.1), no gene assigned.
- ATP + 2 D-Alanine -> ADP + Phosphate + H+ + Ala-Ala in the cytosol. D-AlanineD-Alanine ligase (ADP-forming) (EC 6.3.2.4), no gene assigned.

Synthesis and degradation of ketone bodies
- HMG-CoA <-> Acetyl-CoA + Acetoacetate in the cytosol. (S)-3-Hydroxy-3-methylglutaryl-CoA acetoacetate-lyase (EC 4.1.3.4), no gene assigned.
- Succinyl-CoA + Acetoacetate <-> Succinate + Acetoacetyl-CoA in the cytosol. Succinyl-CoA:3-oxo-acid CoA-transferase (EC 2.8.3.5), no gene assigned.

Lysine degradation
- L-Lysine + H+ -> CO2 + Cadaverine in the cytosol. L-Lysine carboxy-lyase (EC 4.1.1.18), no gene assigned.

S-methyl-5-thio-alpha-D-ribose 1-phosphate degradation II
- MTTL + O-Acetyl-L-homoserine -> Acetate + L-Methionine + H+ in the cytosol. O-Acetyl-L-homoserine acetate-lyase (adding methanethiol) (EC 2.5.1.49, 4.2.99.10), no gene assigned.

choline-O-sulfate degradation
- H2O + Choline sulfate -> Sulfate + H+ + Choline in the cytosol. Choline sulfate sulfohydrolase (EC 3.1.6.6), no gene assigned.

Carbon fixation in photosynthetic organisms
- D-fructose-6-phosphate + Glyceraldehyde3-phosphate <-> D-Xylulose5-phosphate + D-Erythrose4-phosphate in the cytosol. D-Fructose 6-phosphate:D-glyceraldehyde-3-phosphate glycolaldehyde (EC 2.2.1.1), no gene assigned.
- Sedoheptulose 1,7-bisphosphate <-> Glycerone-phosphate + D-Erythrose4-phosphate in the cytosol. Sedoheptulose 1,7-bisphosphate D-glyceraldehyde-3-phosphate-lyase (EC 4.1.2.13), no gene assigned.

Valine, leucine and isoleucine biosynthesis
- H2O + Acetyl-CoA + 3-Methyl-2-oxobutanoate -> CoA + H+ + 2-Isopropylmalate in the cytosol. 3-Carboxy-3-hydroxy-4-methylpentanoate 3-methyl-2-oxobutanoate-lyase (EC 2.3.3.13, 4.1.3.12), no gene assigned.
- 2,3-Dihydroxy-3-methylvalerate -> H2O + 3MOP in the cytosol. (R)-2,3-Dihydroxy-3-methylpentanoate hydro-lyase (EC 4.2.1.9), no gene assigned.

Toluene degradation
- H2O + NAD + p-Hydroxybenzaldehyde -> NADH + 2 H+ + 4-Hydroxybenzoate in the cytosol. 4-hydroxybenzaldehyde:NAD+ oxidoreductase (EC 1.2.1.28, 1.2.1.64, 1.2.1.67), no gene assigned.

succinoglycan biosynthesis
- UDP-galactose + Undecaprenylphosphate <-> UMP + alpha-D-Galactosyl-diphosphoundecaprenol in the cytosol. UDP galactose:undecaprenyl-phosphate galactose phosphotransferase (EC 2.7.8.6), no gene assigned.

L-idonate degradation
- NADH + H+ + 5-Dehydrogluconate -> NAD + GLCN in the cytosol. D-Gluconate:NAD+ 5-oxidoreductase (EC 1.1.1.69), no gene assigned.
- NADPH + H+ + 5-Dehydrogluconate -> NADP + GLCN in the cytosol. D-Gluconate:NADP+ 5-oxidoreductase (EC 1.1.1.69), no gene assigned.

sedoheptulose bisphosphate bypass
- ATP + Sedoheptulose7-phosphate -> ADP + Sedoheptulose 1,7-bisphosphate in the cytosol. ATP:Sedoheptulose 7-phosphate 1-phosphotransferase (EC 2.7.1.11), no gene assigned.

L-lysine biosynthesis I
- Pyruvate + L-Aspartate4-semialdehyde -> 2 H2O + H+ + Dihydrodipicolinate in the cytosol. L-Aspartate-4-semialdehyde hydro-lyase (adding pyruvate and (EC 4.2.1.52), no gene assigned.

C5-Branched dibasic acid metabolism
- Succinyl-CoA + Itaconate <-> Succinate + Itaconyl-CoA in the cytosol. Succinyl-CoA:citramalate CoA-transferase (EC 2.8.3.7), no gene assigned.

Tropane, piperidine and pyridine alkaloid biosynthesis
- NADPH + H+ + Tropinone -> NADP + Tropine in the cytosol. pseudotropine:NADP+ 3-oxidoreductase (EC 1.1.1.206, 1.1.1.236), no gene assigned.

Tryptophan metabolism
- 2 H2O + 3-Indoleacetonitrile <-> NH3 + Indoleacetate in the cytosol. 3-Indoleacetonitrile aminohydrolase (EC 3.5.5.1), no gene assigned.
- O2 + Melatonin + Reduced flavoprotein <-> H2O + 6-Hydroxymelatonin + Oxidized flavoprotein in the cytosol. Substrate,reduced-flaboprotein:oxygen oxidoreductase (EC 1.14.14.1), no gene assigned.

superpathway of seleno-compound metabolism
- O-Acetyl-L-serine + Selenide <-> Acetate + H+ + Selenocysteine in the cytosol. O3-Acetyl-L-serine acetate-lyase (adding hydrogen sulfide) (EC 2.5.1.47), no gene assigned.

Caprolactam degradation
- H2O + 2-Oxepanone -> H+ + 6-Hydroxyhexanoate in the cytosol. epsilon-Caprolactone lactonohydrolase (EC 3.1.1.17), no gene assigned.

D-Arginine and D-ornithine metabolism
- H2O + NADP + 2,4-Diaminopentanoate <-> NADPH + NH3 + H+ + 2-Amino-4-oxopentanoate in the cytosol. D-threo-2,4-diaminopentanoate:NADP+ oxidoreductase(phosphorylating) (EC 1.2.1.12, 1.4.1.12), no gene assigned.

Steroid biosynthesis
- S-Adenosyl-L-methionine + Zymosterol -> S-Adenosyl-homocysteine + H+ + Fecosterol in the cytosol. S-Adenosyl-L-methionine:zymosterol C-methyltransferase (EC 2.1.1.41), no gene assigned.
- S-Adenosyl-L-methionine + Cycloartenol -> S-Adenosyl-homocysteine + H+ + 24-Methylenecycloartanol in the cytosol. rxn07312 (EC 2.1.1.41), no gene assigned.

lactose degradation II
- H2O + 3-Ketolactose -> beta-D-Glucose + 3-Keto-beta-D-galactose in the cytosol. 3-Ketolactose galactohydrolase (EC 3.2.1.23), no gene assigned.

Phenylpropanoid biosynthesis
- H2O + beta-D-Glucosyl-2-coumarinate -> D-Glucose + 2-Coumarinate in the cytosol. beta-D-Glucosyl-2-coumarinate glucohydrolase (EC 3.2.1.21), no gene assigned.

Chlorocyclohexane and chlorobenzene degradation
- H2O + Chloroacetic acid <-> H+ + Cl- + Glycolate in the cytosol. Chloroacetic acid halidohydrolase (EC 3.8.1.2, 3.8.1.3), no gene assigned.

Butirosin and neomycin biosynthesis
- NADH + FMN + H+ -> NAD + FMNH2 in the cytosol. FMNH2:NAD+ oxidoreductase (EC 1.5.1.29), no gene assigned.
- NADPH + FMN + H+ -> NADP + FMNH2 in the cytosol. FMNH2:NADP+ oxidoreductase (EC 1.5.1.29), no gene assigned.

Polyketide sugar unit biosynthesis
- 2 S-Adenosyl-L-methionine + dTDP-3-amino-3,6-dideoxy-D-glucose -> 2 S-Adenosyl-homocysteine + 2 H+ + dTDP-D-mycaminose in the cytosol. rxn04301 (EC 2.1.1.235), no gene assigned.
- NADPH + H+ + dTDP-3,4-dioxo-2,6-dideoxy-D-glucose <-> NADP + dTDP-4-oxo-2,6-dideoxy-D-glucose in the cytosol. dTDP-4-oxo-2,6-dideoxy-D-glucose:NADP+ 3-oxidoreductase (EC 1.1.1.-), no gene assigned.

Isoflavonoid biosynthesis
- NADPH + H+ + 2'-Hydroformononetin <-> NADP + Vestitone in the cytosol. vestitone:NADP+ oxidoreductase (EC 1.3.1.45), no gene assigned.

Biosynthesis of ansamycins
- ribose-5-phosphate + Aminofructose 6-phosphate -> Sedoheptulose7-phosphate + Iminoerythrose 4-phosphate in the cytosol. sedoheptulose-7-phosphate:D-glyceraldehyde-3-phosphate (EC 2.2.1.1), no gene assigned.

Naphthalene degradation
- NADH + H+ + 1-Naphthaldehyde -> NAD + 1-Naphthalenemethanol in the cytosol. alcohol:NAD+ oxidoreductase (EC 1.1.1.1), no gene assigned.
- NADH + H+ + 2-Naphthaldehyde -> NAD + (2-Naphthyl)methanol in the cytosol. alcohol:NAD+ oxidoreductase (EC 1.1.1.1), no gene assigned.

Linoleic acid metabolism
- NADPH + O2 + H+ + Linoleate -> H2O + NADP + 9(10)-EpOME in the cytosol. rxn04861 (EC 1.14.14.1), no gene assigned.
- NADPH + O2 + H+ + Linoleate -> H2O + NADP + 12(13)-EpOME in the cytosol. rxn04862 (EC 1.14.14.1), no gene assigned.

glycine betaine biosynthesis IV (from glycine)
- S-Adenosyl-L-methionine + Sarcosine -> S-Adenosyl-homocysteine + H+ + Dimethylglycine in the cytosol. S-adenosyl-L-methionine:sarcosine N-methyltransferase (EC 2.1.1.156, 2.1.1.157), no gene assigned.

long-chain fatty acid activation
- ATP + CoA + H+ + Myristic acid -> PPi + AMP + Myristoyl-CoA in the cytosol. fatty-acid--CoA ligase (tetradecanoate) (EC 6.2.1.3), no gene assigned.

Fatty Acid Degradation
- NADH + H+ + RCHO -> NAD + 1-Alcohol in the cytosol. primary_alcohol:NAD+ oxidoreductase (EC 1.1.1.1, 1.1.1.71), no gene assigned.
- NAD + Reduced rubredoxin <-> NADH + H+ + Oxidized rubredoxin in the cytosol. Rubredoxin:NAD+ oxidoreductase (EC 1.18.1.1, 1.18.1.4), no gene assigned.

N-Glycan biosynthesis
- GDP-mannose + Dolichyl phosphate <-> GDP + Dolichyl phosphate D-mannose in the cytosol. GDPmannose:dolichyl-phosphate O-beta-D-mannosyltransferase (EC 2.4.1.83), no gene assigned.

S-adenosyl-L-methionine cycle I
- S-Ribosylhomocysteine -> Homocysteine + 4-5-dihydroxy-2-3-pentanedione in the cytosol. S-(5-deoxy-D-ribos-5-yl)-L-homocysteine homocysteine-lyase (EC 4.4.1.21), no gene assigned.

Ether lipid metabolism
- NADPH + H+ + O-Alkylglycerone phosphate -> NADP + 1-Alkyl-sn-glycero-3-phosphate in the cytosol. rxn06663 (EC 1.1.1.101), no gene assigned.
- Acyl-CoA + 1-Alkyl-sn-glycero-3-phosphate -> CoA + 2-Acyl-1-alkyl-sn-glycero-3-phosphate in the cytosol. Acetyl-CoA:1-alkyl-sn-glycero-3-phosphate 2-O-acetyltransferase (EC 2.3.1.51), no gene assigned.

Glycosphingolipid biosynthesis - ganglio series
- H2O + GM2 -> N-Acetyl-D-chondrosamine + GM3 in the cytosol. N-Acetyl-D-galactosaminyl-(N-acetylneuraminyl)-D-galactosyl-D- (EC 3.2.1.52), no gene assigned.

Penicillin and cephalosporin biosynthesis
- H2O + Penam -> H+ + Penicilloic acid in the cytosol. Penicillin hydrolase (EC 3.5.2.6), no gene assigned.

UREA CYCLE
- 2 ATP + NH3 + H2CO3 -> 2 ADP + Phosphate + H+ + Carbamoylphosphate in the cytosol. rxn07456 (EC 6.3.5.5), no gene assigned.

vancomycin resistance I
- H2O + Ala-Ala <-> 2 D-Alanine in the cytosol. D-Ala-D-Ala dipeptidase (EC 3.4.13.22, 3.4.17.14), no gene assigned.

Ascorbate and aldarate metabolism
- H2O + L-Galactose 1-phosphate -> Phosphate + H+ + L-Galactose in the cytosol. rxn07489 (EC 3.1.3.-), no gene assigned.
- NAD + L-Galactose <-> NADH + H+ + L-Galactono-1,4-lactone in the cytosol. rxn07490 (EC 1.1.1.122), no gene assigned.

Biosynthesis of unsaturated fatty acids
- NADPH + H+ + 3-Oxostearoyl-CoA -> NADP + 3-Hydroxystearoyl-CoA in the cytosol. rxn07573 (EC 1.1.1.-), no gene assigned.

Styrene degradation
- NH3 + PACT -> 2 H2O + H+ + Benzyl cyanide in the cytosol. phenylacetonitrile aminohydrolase (EC 3.5.5.1), no gene assigned.

Caffeine metabolism
- NADPH + O2 + H+ + Caffeine -> H2O + NADP + Formaldehyde + Paraxanthine in the cytosol. rxn07729 (EC 1.13.12.-, 1.14.14.1), no gene assigned.

superpathway of fatty acid biosynthesis II (plant)
- NADH + H+ + (2E)-Hexadecenoyl-[acp] -> NAD + Palmitoyl-ACP in the cytosol. enoyl-[acyl-carrier-protein] reductase (NADH) (n-C16:0) (EC 1.3.1.9), no gene assigned.

spermine and spermidine degradation I
- Acetyl-CoA + Spermidine -> CoA + H+ + N1-Acetylspermidine in the cytosol. Spermidine acetyltransferase (EC 2.3.1.57), no gene assigned.

superpathway of phospholipid biosynthesis I (bacteria)
- Glycerol-3-phosphate + strcoa -> CoA + 1-octadecanoyl-sn-glycerol 3-phosphate in the cytosol. stearoyl-glycerol-3-phosphate O-acyltransferase (EC 2.3.1.15), no gene assigned.

1,5-anhydrofructose degradation
- NADPH + H+ + 1,5-Anhydro-D-fructose -> NADP + 1,5-Anhydro-D-mannitol in the cytosol. 1,5-anhydro-D-mannitol:NADP+ oxidoreductase (EC 1.1.1.292), no gene assigned.

Phosphonate and phosphinate metabolism
- Acetyl-CoA + Demethylphosphinothricin <-> CoA + N-Adpt in the cytosol. acetyl-CoA:demethylphosphinothricin N-acetyltransferase (EC 2.3.1.-, 2.3.1.183), no gene assigned.

Limonene and pinene degradation
- H2O + (4S,7R)-4-Isopropenyl-7-methyl-2-oxo-oxepanone -> (3S)-6-Hydroxy-3-isopropenyl-heptanoate in the cytosol. 4-isopropenyl-7-methyloxepan-2-one lactonohydrolase (EC 3.1.1.83), no gene assigned.

ATP biosynthesis
- ADP [cytosol] + Phosphate [cytosol] + 4 H+ [extracellularC] -> H2O [cytosol] + ATP [cytosol] + 3 H+ [cytosol]. ATP synthase (four protons for one ATP) (periplasm) (EC 3.6.3.14, 7.1.2.2), no gene assigned.

L-leucine degradation I
- ADP + Phosphate + Isovaleryl-CoA -> ATP + CoA + Isovaleric acid in the cytosol. 4-Methyl-2-oxopentanoate:NAD+ oxidoreductase (EC 1.2.1.25), no gene assigned.